Cytoskeleton organisation > microtubular network > microtubule Tubulin heterodimer formation > Augmin gamma-Tubulin Ring Complex recruiting complex > component AUG5
Triticum aestivum, MapMan bin assignment (PLAZA 5.0)

Identifier: 20.1.2.2.5
Parent bin: Cytoskeleton organisation > microtubular network > microtubule Tubulin heterodimer formation > Augmin gamma-Tubulin Ring Complex recruiting complex

Genes assigned to this bin (3):
- LOC123103661 (AUGMIN subunit 5)
- LOC123111882 (AUGMIN subunit 5)
- LOC123121441 (AUGMIN subunit 5)
